Glycerophospholipid metabolism in Vallicoccus soli

Class: Membrane lipid metabolism. Proteins placed by automatic annotation (unreviewed entries).

Member: glycerol-3-phosphate dehydrogenase [NAD(P)(+)] (EC 1.1.1.94); glycerol-3-phosphate dehydrogenase (NAD(+)) (EC 1.1.1.8). Genes: gpsA (D5H78_04915, A0A3A3Z2H1)
  sn-glycerol 3-phosphate + NAD(+) = dihydroxyacetone phosphate + NADH + H(+) [RHEA:11092]
  sn-glycerol 3-phosphate + NADP(+) = dihydroxyacetone phosphate + NADPH + H(+) [RHEA:11096]
